Cobalamine/B12 biosynthesis in Amphibacillus xylanus NBRC 15112

Genome GCF_000307165.1 (Bacilli); 1 of 24 orthologous groups present.

- PduO, Cob(II)alamin adenosyltransferase (COG2096; EC 2.5.1.17): AXY_RS03310 (WP_015009371.1, 186 aa)
Not found in this genome: CysG (COG0007), CobF (COG2243), CobJ (COG1010), CobM (COG2875), CobK (COG2099), CobL (COG2241), CobL (COG2242), CobH (COG2082), CobB (COG1797), CobN (COG1429), CobT2 (COG4547), BtuR (COG2109), CobQ (COG1492), CbiB (COG1270), CobY (COG2266), CobU (COG2087), CobS (COG0368), CbiK (COG4822), SirB (COG2138), CbiG (COG2073), CbiD (COG1903), CobT (COG2038), CbiZ (COG1865)
